L-arginine degradation via AST pathway in Paramixta manurensis

Class: Amino-acid degradation. Proteins placed by automatic annotation (unreviewed entries).

Sub-pathway: L-glutamate and succinate from L-arginine
Step 1 of 5: arginine N-succinyltransferase (EC 2.3.1.109). Genes: astA (PMPD1_2032, A0A6M8UH01)
  succinyl-CoA + L-arginine = N(2)-succinyl-L-arginine + CoA + H(+) [RHEA:15185]
Step 2 of 5: N-succinylarginine dihydrolase (EC 3.5.3.23). Genes: astB (PMPD1_2034, A0A6M8UJF6)
  N(2)-succinyl-L-arginine + 2 H2O + 2 H(+) = N(2)-succinyl-L-ornithine + 2 NH4(+) + CO2 [RHEA:19533]
Step 4 of 5: succinylglutamate-semialdehyde dehydrogenase (EC 1.2.1.71). Genes: astD (PMPD1_2033, A0A6M8UDF9)
  N-succinyl-L-glutamate 5-semialdehyde + NAD(+) + H2O = N-succinyl-L-glutamate + NADH + 2 H(+) [RHEA:10812]
Step 5 of 5: succinylglutamate desuccinylase (EC 3.5.1.96). Genes: astE (PMPD1_2035, A0A6M8UNU8)
  N-succinyl-L-glutamate + H2O = L-glutamate + succinate [RHEA:15169]
